IMP biosynthesis via salvage pathway in Flavobacterium hydrocarbonoxydans

Class: Purine metabolism. Proteins placed by automatic annotation (unreviewed entries).

Sub-pathway: IMP from hypoxanthine
Step 1 of 1: hypoxanthine phosphoribosyltransferase (EC 2.4.2.8). Genes: hpt (GON26_08540, A0A6I4NJ39)
  IMP + diphosphate = hypoxanthine + 5-phospho-alpha-D-ribose 1-diphosphate [RHEA:17973]
  GMP + diphosphate = guanine + 5-phospho-alpha-D-ribose 1-diphosphate [RHEA:25424]
